Pathway: Hippo signaling pathway - Suncus etruscus (white-toothed pygmy shrew)
KEGG pathway setr04390
Organism: Suncus etruscus (white-toothed pygmy shrew) (Eukaryotes > Animals > Mammals > Eulipotyphla)
Projected from a reference pathway through KEGG orthologs, so not all of it need apply to this organism.
Class: Environmental Information Processing > Signal transduction

## Interactions and regulation (reference wiring, genes placed by orthology)
* CRB2 binds CRB2.
* CDH1 binds CDH1.
* PARD3 binds PARD6B/PARD6G/PARD6A.
* PARD6B/PARD6G/PARD6A binds PRKCZ/PRKCI.
* PATJ binds PALS1.
* PALS1 binds AMOT.
* AMOT binds YAP1/WWTR1.
* AJUBA/LIMD1/WTIP inhibits SAV1 and LATS2/LATS1.
* LATS2/LATS1 inhibits YAP1/WWTR1 by phosphorylation.
* The complex of LLGL1/LLGL2 + SCRIB + DLG1 group (DLG1, DLG2, DLG3, DLG4, DLG5) indirectly inhibits YAP1/WWTR1.
* The complex of WWC1 + NF2 + FRMD6 indirectly activates STK3.
* STK3 activates LATS2/LATS1 and MOB1A/MOB1B by phosphorylation.
* FBXW11/BTRC inhibits YAP1/WWTR1.
* CSNK1D/CSNK1E inhibits YAP1/WWTR1.
* The complex of YAP1/WWTR1 + TP73 induces expression of BBC3.
* The complex of YAP1/WWTR1 + TEAD3 group (TEAD3, TEAD4, TEAD1, TEAD2) induces expression of CCN2 and GLI2.
* TGFB1/TGFB2/TGFB3 activates TGFBR1/TGFBR2.
* TGFBR1/TGFBR2 activates SMAD2/SMAD3 by phosphorylation.
* SMAD2/SMAD3 activates BMPR1A/BMPR1B/BMPR2 and SMAD1 by phosphorylation.
* SMAD2/SMAD3 binds SMAD4.
* BMPR1A/BMPR1B/BMPR2 activates SMAD1 by phosphorylation.
* SMAD1 binds SMAD4.
* YAP1 inhibits TGFBR1/TGFBR2 and SMAD2/SMAD3.
* RASSF6 inhibits STK3.
* RASSF1 activates STK3.
* PPP2CB group (PPP2CB, PPP2CA, PPP2R1B, PPP2R1A, PPP2R2A, PPP2R2B, PPP2R2C, PPP2R2D) inhibits STK3 by dephosphorylation.
* PPP2CB group activates YAP1/WWTR1 by dephosphorylation.
* The complex of PPP1CA/PPP1CB/PPP1CC + TP53BP2 activates YAP1/WWTR1 by dephosphorylation.
* YAP1/WWTR1 induces expression of AREG, BIRC5, AFP, ITGB2 and FGF1.
* The complex of SMAD4 + YAP1/WWTR1 + SMAD2/SMAD3 induces expression of SERPINE1 and CCN2.
* BMP2 group (BMP2, BMP4, BMP5, BMP6, BMP7, GDF5, GDF7, AMH, 126011171 [BMP8]) activates BMPR1A/BMPR1B/BMPR2.
* WNT1 group (WNT1, WNT2B, WNT2, WNT3A, WNT3, WNT4, WNT5A, WNT5B, WNT6, WNT7A, WNT7B, WNT8B, WNT8A, WNT9A, WNT10A, WNT10B, WNT11, WNT16, 126001866 [WNT5]) activates FZD1 group (FZD1, FZD7, FZD2, FZD3, FZD4, FZD5, FZD8, FZD6, FZD10, FZD9, 126022162 [FZD6]).
* FZD1 group activates DVL2/DVL1/DVL3.
* The complex of CSNK1D/CSNK1E + DVL2/DVL1/DVL3 inhibits GSK3B.
* GSK3B inhibits the complex of CTNNB1 + APC/APC2 + AXIN1/AXIN2 by phosphorylation.
* The complex of WWTR1 + YWHAZ group (YWHAZ, YWHAB, YWHAQ, YWHAE, YWHAG, YWHAH, 126004027 [YWHAB_Q_Z], 126006870 [YWHAB_Q_Z]) inhibits CSNK1D/CSNK1E.
* CTNNB1 activates TCF7 group (TCF7, TCF7L1, TCF7L2, LEF1).
* The complex of SMAD1 + SMAD4 + YAP1 induces expression of ID1 and ID2.
* The complex of TCF7 group + TEAD3 group + YAP1 induces expression of AXIN1/AXIN2, NKD1, MYC, CCND1/CCND2/CCND3, SOX2, SNAI2 and BIRC2/BIRC5/126016078 [BIRC2_3].
* ACTG1/ACTB indirectly activates STK3.
* CTNNA2/CTNNA1/CTNNA3 activates YWHAZ group.
* YWHAZ group binds YAP1/WWTR1.

## Genes
* WNT2B (125997382): protein Wnt-2b [K00182]
* WNT2 (126004925): protein Wnt-2 [K00182]
* WNT3A (126015509): protein Wnt-3a [K00312]
* WNT3 (126018525): proto-oncogene Wnt-3 [K00312]
* WNT4 (126011761): protein Wnt-4 [K00408]
* 126001866: LOW QUALITY PROTEIN: protein Wnt-5b-like [K00444]
* WNT5A (126013216): protein Wnt-5a [K00444]
* WNT5B (126022357): LOW QUALITY PROTEIN: protein Wnt-5b [K00444]
* WNT6 (126000878): protein Wnt-6 [K00445]
* WNT7A (125998259): protein Wnt-7a [K00572]
* WNT7B (126006279): protein Wnt-7b [K00572]
* WNT8B (125994848): protein Wnt-8b [K00714]
* WNT8A (126028350): protein Wnt-8a [K00714]
* WNT9A (126015547): protein Wnt-9a [K01064]
* WNT10A (126000870): protein Wnt-10a [K01357]
* WNT10B (126022551): protein Wnt-10b [K01357]
* WNT11 (126018176): protein Wnt-11 [K01384]
* WNT16 (126005833): protein Wnt-16 [K01558]
* APC (126012206): adenomatous polyposis coli protein isoform X1 [K02085]
* APC2 (126029610): adenomatous polyposis coli protein 2 isoform X1 [K02085]
* CTNNB1 (126020938): catenin beta-1 [K02105]
* AXIN1 (126000852): LOW QUALITY PROTEIN: axin-1 [K02157]
* FZD2 (126018332): frizzled-2 [K02235]
* FZD3 (126005800): frizzled-3 [K02329]
* DVL2 (125998008): segment polarity protein dishevelled homolog DVL-2 [K02353]
* DVL1 (126010910): segment polarity protein dishevelled homolog DVL-1 isoform X1 [K02353]
* DVL3 (126012051): segment polarity protein dishevelled homolog DVL-3 [K02353]
* FZD4 (126017963): frizzled-4 [K02354]
* FZD5 (126008919): frizzled-5 [K02375]
* FZD8 (126013384): frizzled-8 [K02375]
* FZD6 (126009440): frizzled-6 [K02376]
* 126022162: frizzled 6 [K02376]
* FZD1 (126001825): frizzled-1 [K02432]
* FZD7 (126008922): frizzled-7 [K02432]
* TCF7 (126027752): LOW QUALITY PROTEIN: transcription factor 7 [K02620]
* FZD10 (126002025): frizzled-10 [K02842]
* FZD9 (126029574): frizzled-9 [K02842]
* GSK3B (126026205): glycogen synthase kinase-3 beta isoform X1 [K03083; EC 2.7.11.26]
* WNT1 (126022557): proto-oncogene Wnt-1 [K03209]
* NKD1 (126027099): protein naked cuticle homolog 1 [K03213]
* FBXW11 (126012220): F-box/WD repeat-containing protein 11 isoform X1 [K03362]
* BTRC (126033833): F-box/WD repeat-containing protein 1A isoform X1 [K03362]
* PPP2R1B (126016114): serine/threonine-protein phosphatase 2A 65 kDa regulatory subunit A beta isoform [K03456]
* PPP2R1A (126027984): serine/threonine-protein phosphatase 2A 65 kDa regulatory subunit A alpha isoform [K03456]
* SERPINE1 (126029597): plasminogen activator inhibitor 1 isoform X1 [K03982]
* PARD3 (126013353): partitioning defective 3 homolog isoform X1 [K04237]
* PPP2R2A (126003303): serine/threonine-protein phosphatase 2A 55 kDa regulatory subunit B alpha isoform isoform X1 [K04354]
* PPP2R2B (126006109): serine/threonine-protein phosphatase 2A 55 kDa regulatory subunit B beta isoform isoform X1 [K04354]
* PPP2R2C (126020954): protein phosphatase 2, regulatory subunit B, gamma isoform X1 [K04354]
* PPP2R2D (126033612): serine/threonine-protein phosphatase 2A 55 kDa regulatory subunit B delta isoform [K04354]
* MYC (125997181): myc proto-oncogene protein [K04377]
* PPP2CB (126006854): serine/threonine-protein phosphatase 2A catalytic subunit beta isoform [K04382; EC 3.1.3.16]
* PPP2CA (126027762): serine/threonine-protein phosphatase 2A catalytic subunit alpha isoform [K04382; EC 3.1.3.16]
* AXIN2 (126020238): axin-2 [K04385]
* TGFBR2 (125997897): TGF-beta receptor type-2 [K04388; EC 2.7.11.30]
* STK3 (126009450): serine/threonine-protein kinase 3 [K04412]
* TCF7L1 (126024487): transcription factor 7-like 1 [K04490]
* TCF7L2 (125994905): transcription factor 7-like 2 isoform X1 [K04491]
* LEF1 (126027890): lymphoid enhancer-binding factor 1 isoform X1 [K04492]
* SMAD2 (126020080): mothers against decapentaplegic homolog 2 [K04500]
* SMAD4 (126020077): mothers against decapentaplegic homolog 4 [K04501]
* CCND1 (126019074): G1/S-specific cyclin-D1 [K04503]
* BMP4 (125999250): bone morphogenetic protein 4 isoform X1 [K04662]
* BMP5 (126013704): bone morphogenetic protein 5 [K04663]
* GDF5 (126017343): growth differentiation factor 5 [K04664]
* AMH (126030041): anti-mullerian hormone [K04665]
* BMPR2 (126008897): bone morphogenetic protein receptor type-2 [K04671; EC 2.7.11.30]
* BMPR1A (126033680): bone morphogenetic protein receptor type-1A [K04673; EC 2.7.11.30]
* TGFBR1 (126003919): TGF-beta receptor type-1 [K04674; EC 2.7.11.30]
* SMAD1 (126003736): mothers against decapentaplegic homolog 1 [K04676]
* ID1 (126017462): DNA-binding protein inhibitor ID-1 [K04680]
* CDH1 (126027347): cadherin-1 [K05689]
* CTNNA2 (126024478): catenin alpha-2 isoform X1 [K05691]
* CTNNA1 (126027016): catenin alpha-1 isoform X1 [K05691]
* CTNNA3 (126033518): catenin alpha-3 [K05691]
* ACTG1 (126013539): actin, cytoplasmic 2 [K05692]
* ACTB (126030444): actin, cytoplasmic 1 [K05692]
* SNAI2 (126011982): zinc finger protein SNAI2 [K05706]
* PRKCI (126010846): protein kinase C iota type [K06069; EC 2.7.11.13]
* PALS1 (126004000): protein PALS1 [K06091]
* PATJ (126010795): inaD-like protein [K06092]
* PARD6B (126019150): partitioning defective 6 homolog beta [K06093]
* PARD6G (126020327): partitioning defective 6 homolog gamma [K06093]
* PARD6A (126027420): partitioning defective 6 homolog alpha isoform X1 [K06093]
* LLGL1 (126013654): lethal(2) giant larvae protein homolog 1 isoform X1 [K06094]
* LLGL2 (126021872): LLGL scribble cell polarity complex component 2 [K06094]
* PPP1CA (126019027): serine/threonine-protein phosphatase PP1-alpha catalytic subunit [K06269; EC 3.1.3.16]
* PPP1CB (126023861): LOW QUALITY PROTEIN: serine/threonine-protein phosphatase PP1-beta catalytic subunit [K06269; EC 3.1.3.16]
* PPP1CC (126031078): serine/threonine-protein phosphatase PP1-gamma catalytic subunit [K06269; EC 3.1.3.16]
* ITGB2 (126025916): integrin beta-2 [K06464]
* YWHAE (126021238): 14-3-3 protein epsilon isoform X1 [K06630]
* MOB1A (126023998): MOB kinase activator 1 [K06685]
* MOB1B (126032259): MOB kinase activator 1 [K06685]
* CCN2 (126024750): CCN family member 2 [K06827]
* BIRC5 (126013791): baculoviral IAP repeat-containing protein 5 [K08731]
* LATS2 (126015635): serine/threonine-protein kinase LATS2 [K08791; EC 2.7.11.1]
* LATS1 (126031052): LOW QUALITY PROTEIN: serine/threonine-protein kinase LATS1 [K08791; EC 2.7.11.1]
* CSNK1D (126013448): casein kinase I isoform X1 [K08959; EC 2.7.11.1]
* CSNK1E (126006262): casein kinase I [K08960; EC 2.7.11.1]
* TEAD3 (125995818): transcriptional enhancer factor [K09448]
* TEAD4 (126006939): transcriptional enhancer factor [K09448]
* TEAD1 (126018965): transcriptional enhancer factor [K09448]
* TEAD2 (126027200): transcriptional enhancer factor [K09448]
* AREG (126032638): amphiregulin [K09782]
* RASSF1 (126014079): ras association domain-containing protein 1 isoform X1 [K09850]
* RASSF6 (126032177): Ras association domain-containing protein 6 [K09854]
* BBC3 (126028261): bcl-2-binding component 3 [K10132]
* TP73 (126011529): tumor protein p73 [K10148]
* CCND2 (126006674): G1/S-specific cyclin-D2 [K10151]
* CCND3 (125995979): G1/S-specific cyclin-D3 isoform X1 [K10152]
* DLG4 (125998007): disks large homolog 4 isoform X1 [K11828]
* DLG2 (126017958): disks large homolog 2 isoform X1 [K12075]
* DLG1 (126012126): disks large homolog 1 isoform X1 [K12076]
* TGFB1 (126028183): transforming growth factor beta-1 proprotein [K13375]
* TGFB2 (126003348): transforming growth factor beta-2 proprotein isoform X1 [K13376]
* TGFB3 (126004037): transforming growth factor beta-3 proprotein isoform X1 [K13377]
* BMPR1B (126032324): bone morphogenetic protein receptor type-1B [K13578; EC 2.7.11.30]
* BIRC2 (126016039): baculoviral IAP repeat-containing protein 2 [K16060]
* 126016078: baculoviral IAP repeat-containing protein 2/3 [K16060]
* AFP (126032175): alpha-fetoprotein [K16144]
* SCRIB (125997101): protein scribble homolog isoform X1 [K16175]
* 126004027: LOW QUALITY PROTEIN: 14-3-3 protein zeta/delta-like [K16197]
* 126006870: 14-3-3 protein theta-like [K16197]
* YWHAZ (126009470): 14-3-3 protein zeta/delta [K16197]
* YWHAB (126017431): 14-3-3 protein beta/alpha [K16197]
* YWHAQ (126024083): 14-3-3 protein theta [K16197]
* YWHAG (126029585): 14-3-3 protein gamma [K16198]
* YWHAH (126030765): 14-3-3 protein eta [K16198]
* BMP6 (125996013): bone morphogenetic protein 6 [K16620]
* BMP7 (126013312): bone morphogenetic protein 7 [K16621]
* 126011171: bone morphogenetic protein 8A-like [K16622]
* CRB2 (126009599): protein crumbs [K16681]
* AJUBA (126001361): LIM domain-containing protein ajuba [K16682]
* LIMD1 (126014122): LIM domain-containing protein 1 [K16682]
* WTIP (126027631): Wilms tumor protein 1-interacting protein [K16682]
* NF2 (126030586): merlin isoform X1 [K16684]
* WWC1 (126010962): protein KIBRA [K16685]
* SAV1 (125999342): scaffold protein salvador [K16686]
* YAP1 (126016080): transcriptional coactivator YAP1 [K16687]
* SOX2 (126012079): transcription factor SOX2 (SOX group B) [K16796]
* GLI2 (126008857): zinc finger protein GLI2 [K16798]
* AMOT (125999496): angiomotin [K16819]
* WWTR1 (126025539): WW domain-containing transcription regulator protein 1 [K16820]
* FRMD6 (125999184): FERM domain-containing protein 6 [K16822]
* TP53BP2 (126013359): apoptosis-stimulating of p53 protein 2 [K16823]
* ID2 (126024084): DNA-binding protein inhibitor ID-2 [K17693]
* FGF1 (126027928): fibroblast growth factor 1 [K18496]
* PRKCZ (126010949): protein kinase C zeta type [K18952; EC 2.7.11.13]
* GDF7 (126024404): growth differentiation factor 7 [K20013]
* DLG3 (125999174): disks large homolog 3 isoform X1 [K21098]
* BMP2 (126017375): bone morphogenetic protein 2 [K21283]
* SMAD3 (126015505): mothers against decapentaplegic homolog 3 [K23605]
* DLG5 (126029838): discs large protein 5 [K24050]
